One subsystem of 9838 (GEMsforTrophicLevels), a genome-scale metabolic model of Camelus dromedarius: 242 reactions.

- 2 H2O + Alanyl-Arginyl-Cysteine <=> alanine + arginine + cysteine in the cytosol. Metabolism (Formation/Degradation) of AlaArgCys, no gene assigned.
- 2 H2O + Alanyl-Arginyl-Glycine <=> alanine + arginine + glycine in the cytosol. Metabolism (Formation/Degradation) of AlaArgGly, no gene assigned.
- 2 H2O + Alanyl-Asparaginyl-Leucine <=> alanine + asparagine + leucine in the cytosol. Metabolism (Formation/Degradation) of AlaAsnLeu, no gene assigned.
- 2 H2O + Alanyl-Glycyl-Lysine <=> alanine + glycine + lysine in the cytosol. Metabolism (Formation/Degradation) of AlaGlyLys, no gene assigned.
- 2 H2O + Alanyl-Histidyl-Alanine <=> 2 alanine + histidine in the cytosol. Metabolism (Formation/Degradation) of AlaHisAla, no gene assigned.
- 2 H2O + Alanyl-Lysine-Threonine <=> alanine + lysine + threonine in the cytosol. Metabolism (Formation/Degradation) of AlaLysThr, no gene assigned.
- 2 H2O + Arginyl-Alanine-Phenylalanine <=> alanine + arginine + phenylalanine in the cytosol. Metabolism (Formation/Degradation) of ArgAlaPhe, no gene assigned.
- 2 H2O + Arginyl-Alanyl-Threonine <=> alanine + arginine + threonine in the cytosol. Metabolism (Formation/Degradation) of ArgAlaThr, no gene assigned.
- 2 H2O + Asparaginyl-Alanyl-Arginine <=> alanine + arginine + aspartate in the cytosol. Metabolism (Formation/Degradation) of AspAlaArg, no gene assigned.
- 2 H2O + Glutamyl-Tryptophanyl-Alanine <=> alanine + glutamate + tryptophan in the cytosol. Metabolism (Formation/Degradation) of GluTrpAla, no gene assigned.
- 2 H2O + Histidyl-Glutaminyl-Alanine <=> alanine + glutamine + histidine in the cytosol. Metabolism (Formation/Degradation) of HisGlnAla, no gene assigned.
- 2 H2O + Histidyl-Lysyl-Alanine <=> alanine + histidine + lysine in the cytosol. Metabolism (Formation/Degradation) of HisLysAla, no gene assigned.
- 2 H2O + Leucyl-Alanyl-Arginine <=> alanine + arginine + leucine in the cytosol. Metabolism (Formation/Degradation) of LeuAlaArg, no gene assigned.
- 2 H2O + Phenylalanyl-Lysyl-Alanine <=> alanine + lysine + phenylalanine in the cytosol. Metabolism (Formation/Degradation) of PheLysAla, no gene assigned.
- 2 H2O + Seryl-Arginyl-Alanine <=> alanine + arginine + serine in the cytosol. Metabolism (Formation/Degradation) of SerArgAla, no gene assigned.
- 2 H2O + Tryptophanyl-Alanyl-Proline <=> alanine + proline + tryptophan in the cytosol. Metabolism (Formation/Degradation) of TrpAlaPro, no gene assigned.
- 2 H2O + Tryptophanyl-Arginyl-Alanine <=> alanine + arginine + tryptophan in the cytosol. Metabolism (Formation/Degradation) of TrpArgAla, no gene assigned.
- H2O + Tyrosyl-Alanine <=> alanine + tyrosine in the cytosol. Metabolism (Formation/Degradation) of TyrAla, no gene assigned.
- 2 H2O + Tyrosyl-Alaninyl-Phenylalanine <=> alanine + phenylalanine + tyrosine in the cytosol. Metabolism (Formation/Degradation) of TyrAlaPhe, no gene assigned.
- 2 H2O + Arginyl-Leucyl-Phenylalanine <=> arginine + leucine + phenylalanine in the cytosol. Metabolism (Formation/Degradation) of ArgLeuPhe, no gene assigned.
- arginine + D-alanyl-D-alanine <=> H2O + Arginyl-Alanyl-Alanine in the cytosol. Metabolism (Formation/Degradation) of ArgAlaAla, no gene assigned.
- H2O + Arginyl-Arginine <=> 2 arginine in the cytosol. Metabolism (Formation/Degradation) of ArgArg, no gene assigned.
- 2 H2O + Arginyl-Arginyl-Lysine <=> 2 arginine + lysine in the cytosol. Metabolism (Formation/Degradation) of ArgArgLys, no gene assigned.
- 2 H2O + Arginyl-Arginyl-Metheonine <=> 2 arginine + methionine in the cytosol. Metabolism (Formation/Degradation) of ArgArgMet, no gene assigned.
- 2 H2O + Arginyl-Cystinyl-Glycine <=> arginine + cysteine + glycine in the cytosol. Metabolism (Formation/Degradation) of ArgCysGly, no gene assigned.
- 2 H2O + Arginyl-Cystinyl-Serine <=> arginine + cysteine + serine in the cytosol. Metabolism (Formation/Degradation) of ArgCysSer, no gene assigned.
- 2 H2O + Arginyl-Glutamyl-Glutamate <=> arginine + 2 glutamate in the cytosol. Metabolism (Formation/Degradation) of ArgGluGlu, no gene assigned.
- 2 H2O + Arginyl-Glutamyl-Proline <=> arginine + glutamate + proline in the cytosol. Metabolism (Formation/Degradation) of ArgGluPro, no gene assigned.
- arginine + Glycyl-Glycine <=> H2O + Arginyl-Glycyl-Glycine in the cytosol. Metabolism (Formation/Degradation) of ArgGlyGly, no gene assigned.
- 2 H2O + Arginyl-Histidyl-Threonine <=> arginine + histidine + threonine in the cytosol. Metabolism (Formation/Degradation) of ArgHisThr, no gene assigned.
- 2 H2O + Arginyl-Lysyl-Aspartate <=> arginine + aspartate + lysine in the cytosol. Metabolism (Formation/Degradation) of ArgLysAsp, no gene assigned.
- 2 H2O + Arginyl-Phenylalanine-Arginine <=> 2 arginine + phenylalanine in the cytosol. Metabolism (Formation/Degradation) of ArgPheArg, no gene assigned.
- 2 H2O + Arginyl-Prolyl-Methionine <=> arginine + methionine + proline in the cytosol. Metabolism (Formation/Degradation) of ArgProMet, no gene assigned.
- 2 H2O + Arginyl-Prolyl-Threonine <=> arginine + proline + threonine in the cytosol. Metabolism (Formation/Degradation) of ArgProThr, no gene assigned.
- 2 H2O + Arginyl-Seryl-Serine <=> arginine + 2 serine in the cytosol. Metabolism (Formation/Degradation) of ArgSerSer, no gene assigned.
- 2 H2O + Argtyrval <=> arginine + tyrosine + valine in the cytosol. Metabolism (Formation/Degradation) of ArgtyrVal, no gene assigned.
- 2 H2O + Arginyl-Valyl-Cysteine <=> arginine + cysteine + valine in the cytosol. Metabolism (Formation/Degradation) of ArgValCys, no gene assigned.
- 2 H2O + Arginyl-Valyl-Tryptophan <=> arginine + tryptophan + valine in the cytosol. Metabolism (Formation/Degradation) of ArgValTrp, no gene assigned.
- 2 H2O + Asparaginyl-Asparaginyl-Arginine <=> arginine + 2 asparagine in the cytosol. Metabolism (Formation/Degradation) of AsnAsnArg, no gene assigned.
- 2 H2O + Glutaminyl-Arginyl-Leucine <=> arginine + glutamate + leucine in the cytosol. Metabolism (Formation/Degradation) of GluArgLeu, no gene assigned.
- 2 H2O + Histidyl-Arginyl-Cysteine <=> arginine + cysteine + histidine in the cytosol. Metabolism (Formation/Degradation) of HisArgCys, no gene assigned.
- 2 H2O + Histidyl-Arginyl-Serine <=> arginine + histidine + serine in the cytosol. Metabolism (Formation/Degradation) of HisArgSer, no gene assigned.
- 2 H2O + Histidyl-Phenylalanyl-Arginine <=> arginine + histidine + phenylalanine in the cytosol. Metabolism (Formation/Degradation) of HisPheArg, no gene assigned.
- 2 H2O + Isoleucyl-Arginyl-Isoleucine <=> arginine + 2 isoleucine in the cytosol. Metabolism (Formation/Degradation) of IleArgIle, no gene assigned.
- 2 H2O + Isolecyl-Glycyl-Arginine <=> arginine + glycine + isoleucine in the cytosol. Metabolism (Formation/Degradation) of IleGlyArg, no gene assigned.
- 2 H2O + Isolecyl-Seryl-Arginine <=> arginine + isoleucine + serine in the cytosol. Metabolism (Formation/Degradation) of IleSerArg, no gene assigned.
- 2 H2O + Leucyl-Prolyl-Arginine <=> arginine + leucine + proline in the cytosol. Metabolism (Formation/Degradation) of LeuProArg, no gene assigned.
- 2 H2O + Leucyl-Tryptophanyl-Arginine <=> arginine + leucine + tryptophan in the cytosol. Metabolism (Formation/Degradation) of LeuTrpArg, no gene assigned.
- H+ + 2 H2O + Lysyl-Arginyl-Leucine <=> arginine + leucine + lysine in the cytosol. Metabolism (Formation/Degradation) of LysArgLeu, no gene assigned.
- 2 H2O + Lysyl-Tryptophanyl-Arginine <=> arginine + lysine + tryptophan in the cytosol. Metabolism (Formation/Degradation) of LysTrpArg, no gene assigned.
- 2 H2O + Methionyl-Arginyl-Leucine <=> arginine + leucine + methionine in the cytosol. Metabolism (Formation/Degradation) of MetArgLeu, no gene assigned.
- 2 H2O + Methionyl-Glycyl-Arginine <=> arginine + glycine + methionine in the cytosol. Metabolism (Formation/Degradation) of MetGlyArg, no gene assigned.
- 2 H2O + Methionyl-Phenylalanyl-Arginine <=> arginine + methionine + phenylalanine in the cytosol. Metabolism (Formation/Degradation) of MetPheArg, no gene assigned.
- 2 H2O + Phenylalanyl-Prolyl-Arginine <=> arginine + phenylalanine + proline in the cytosol. Metabolism (Formation/Degradation) of PheProArg, no gene assigned.
- 2 H2O + Prolyl-Arginyl-Aspartate <=> arginine + aspartate + proline in the cytosol. Metabolism (Formation/Degradation) of ProArgAsp, no gene assigned.
- 2 H2O + Prolyl-Arginyl-Cysteine <=> arginine + cysteine + proline in the cytosol. Metabolism (Formation/Degradation) of ProArgCys, no gene assigned.
- 2 H2O + Prolyl-Leucyl-Arginine <=> arginine + leucine + proline in the cytosol. Metabolism (Formation/Degradation) of ProLeuArg, no gene assigned.
- 2 H2O + Prolyl-Prolyl-Arginine <=> arginine + 2 proline in the cytosol. Metabolism (Formation/Degradation) of ProProArg, no gene assigned.
- 2 H2O + Seryl-Arginyl-Tryptophan <=> arginine + serine + tryptophan in the cytosol. Metabolism (Formation/Degradation) of SerArgTrp, no gene assigned.
- 2 H2O + Seryl-Cysteinyl-Arginine <=> arginine + cysteine + serine in the cytosol. Metabolism (Formation/Degradation) of SerCysArg, no gene assigned.
- 2 H2O + Threonyl-Arginyl-Tyrosine <=> arginine + threonine + tyrosine in the cytosol. Metabolism (Formation/Degradation) of ThrArgtyr, no gene assigned.
- 2 H2O + Threonyl-Isoleucyl-Arginine <=> arginine + isoleucine + threonine in the cytosol. Metabolism (Formation/Degradation) of ThrIleArg, no gene assigned.
- 2 H2O + Threonyl-Methionyl-Arginine <=> arginine + methionine + threonine in the cytosol. Metabolism (Formation/Degradation) of ThrMetArg, no gene assigned.
- 2 H2O + Threonyl-Phenylalanyl-Arginine <=> arginine + phenylalanine + threonine in the cytosol. Metabolism (Formation/Degradation) of ThrPheArg, no gene assigned.
- 2 H2O + Threonyl-Seryl-Arginine <=> arginine + serine + threonine in the cytosol. Metabolism (Formation/Degradation) of ThrSerArg, no gene assigned.
- 2 H2O + Threonyl-Threonyl-Arginine <=> arginine + 2 threonine in the cytosol. Metabolism (Formation/Degradation) of ThrThrArg, no gene assigned.
- 2 H2O + Tryptophanyl-Methionyl-Arginine <=> arginine + methionine + tryptophan in the cytosol. Metabolism (Formation/Degradation) of TrpMetArg, no gene assigned.
- 2 H2O + Tyrosyl-Arginyl-Glutamate <=> arginine + glutamate + tyrosine in the cytosol. Metabolism (Formation/Degradation) of TyrArgGlu, no gene assigned.
- 2 H2O + Tyrosyl-Arginyl-Serine <=> arginine + serine + tyrosine in the cytosol. Metabolism (Formation/Degradation) of TyrArgSer, no gene assigned.
- 2 H2O + Tyrosyl-Aspartyl-Arginine <=> arginine + aspartate + tyrosine in the cytosol. Metabolism (Formation/Degradation) of TyrAspArg, no gene assigned.
- 2 H2O + Tyrosyl-Leucyl-Arginine <=> arginine + leucine + tyrosine in the cytosol. Metabolism (Formation/Degradation) of TyrLeuArg, no gene assigned.
- 2 H2O + Valyl-Arginyl-Glycine <=> arginine + glycine + valine in the cytosol. Metabolism (Formation/Degradation) of ValArgGly, no gene assigned.
- 2 H2O + Valyl-Phenylalanyl-Arginine <=> arginine + phenylalanine + valine in the cytosol. Metabolism (Formation/Degradation) of ValPheArg, no gene assigned.
- 2 H2O + Valyl-Seryl-Arginine <=> arginine + serine + valine in the cytosol. Metabolism (Formation/Degradation) of ValSerArg, no gene assigned.
- 2 H2O + Cystyl-Seryl-Methionine <=> cysteine + methionine + serine in the cytosol. Metabolism (Formation/Degradation) of CysSerMet, no gene assigned.
- 2 H2O + Asparaginyl-Cysteinyl-Cysteine <=> asparagine + 2 cysteine in the cytosol. Metabolism (Formation/Degradation) of AsnCysCys, no gene assigned.
- 2 H2O + Asparaginyl-Methionyl-Proline <=> asparagine + methionine + proline in the cytosol. Metabolism (Formation/Degradation) of AsnMetPro, no gene assigned.
- 2 H2O + Asparaginyl-Phenylalanyl-Aspartate <=> asparagine + aspartate + phenylalanine in the cytosol. Metabolism (Formation/Degradation) of AsnPheAsp, no gene assigned.
- 2 H2O + Asparaginyl-Phenylalanyl-Cysteine <=> asparagine + cysteine + phenylalanine in the cytosol. Metabolism (Formation/Degradation) of AsnPheCys, no gene assigned.
- 2 H2O + Asparaginyl-Tyrosyl-Glycine <=> asparagine + glycine + tyrosine in the cytosol. Metabolism (Formation/Degradation) of AsntyrGly, no gene assigned.
- 2 H2O + Asparaginyl-Tyrosyl-Phenylalanine <=> asparagine + phenylalanine + tyrosine in the cytosol. Metabolism (Formation/Degradation) of AsntyrPhe, no gene assigned.
- 2 H2O + Asparaginyl-Tyrosyl-Threonine <=> asparagine + threonine + tyrosine in the cytosol. Metabolism (Formation/Degradation) of AsntyrThr, no gene assigned.
- 2 H2O + Aspartyl-Asparaginyl-Glutamate <=> asparagine + aspartate + glutamate in the cytosol. Metabolism (Formation/Degradation) of AspAsnGlu, no gene assigned.
- 2 H2O + Aspartyl-Valyl-Asparagine <=> asparagine + aspartate + valine in the cytosol. Metabolism (Formation/Degradation) of AspValAsn, no gene assigned.
- 2 H2O + Cystyl-Asparaginyl-Methionine <=> asparagine + cysteine + methionine in the cytosol. Metabolism (Formation/Degradation) of CysAsnMet, no gene assigned.
- 2 H2O + Cystyl-Tyrosyl-Asparagine <=> asparagine + cysteine + tyrosine in the cytosol. Metabolism (Formation/Degradation) of CystyrAsn, no gene assigned.
- 2 H2O + Glutaminyl-Asparaginyl-Glutamine <=> asparagine + 2 glutamine in the cytosol. Metabolism (Formation/Degradation) of GlnAsnGln, no gene assigned.
- 2 H2O + Glutaminyl-Asparaginyl-Leucine <=> asparagine + glutamate + leucine in the cytosol. Metabolism (Formation/Degradation) of GluAsnLeu, no gene assigned.
- 2 H2O + Glycyl-Histidyl-Asparagine <=> asparagine + glycine + histidine in the cytosol. Metabolism (Formation/Degradation) of GlyHisAsn, no gene assigned.
- 2 H2O + Isoleucyl-Asparaginyl-Histidine <=> asparagine + histidine + isoleucine in the cytosol. Metabolism (Formation/Degradation) of IleAsnHis, no gene assigned.
- 2 H2O + Leucyl-Asparaginyl-Aspartate <=> asparagine + aspartate + leucine in the cytosol. Metabolism (Formation/Degradation) of LeuAsnAsp, no gene assigned.
- 2 H2O + Methionyl-Asparaginyl-Tyrosine <=> asparagine + methionine + tyrosine in the cytosol. Metabolism (Formation/Degradation) of MetAsntyr, no gene assigned.
- 2 H2O + Phenylalanyl-Asparaginyl-Methionine <=> asparagine + methionine + phenylalanine in the cytosol. Metabolism (Formation/Degradation) of PheAsnMet, no gene assigned.
- 2 H2O + Phenylalanyl-Phenylalaninyl-Asparagine <=> asparagine + 2 phenylalanine in the cytosol. Metabolism (Formation/Degradation) of PhePheAsn, no gene assigned.
- 2 H2O + Prolyl-Asparaginyl-Cysteine <=> asparagine + cysteine + proline in the cytosol. Metabolism (Formation/Degradation) of ProAsnCys, no gene assigned.
- 2 H2O + Threonyl-Asparaginyl-Tyrosine <=> asparagine + threonine + tyrosine in the cytosol. Metabolism (Formation/Degradation) of ThrAsntyr, no gene assigned.
- 2 H2O + Valyl-Histidyl-Asparagine <=> asparagine + histidine + valine in the cytosol. Metabolism (Formation/Degradation) of ValHisAsn, no gene assigned.
- 2 H2O + Aspartyl-Histidyl-Cysteine <=> aspartate + cysteine + histidine in the cytosol. Metabolism (Formation/Degradation) of AspHisCys, no gene assigned.
- H2O + Aspartyl-Glutamate <=> aspartate + glutamate in the cytosol. Metabolism (Formation/Degradation) of AspGlu, no gene assigned.
- 2 H2O + Aspartyl-Glutamyl-Proline <=> aspartate + glutamate + proline in the cytosol. Metabolism (Formation/Degradation) of AspGluPro, no gene assigned.
- 2 H2O + Aspartyl-Glutamyl-Tryptophan <=> aspartate + glutamate + tryptophan in the cytosol. Metabolism (Formation/Degradation) of AspGluTrp, no gene assigned.
- 2 H2O + Aspartyl-Histidyl-Proline <=> aspartate + histidine + proline in the cytosol. Metabolism (Formation/Degradation) of AspHisPro, no gene assigned.
- 2 H2O + Aspartyl-Lysyl-Glutamate <=> aspartate + glutamate + lysine in the cytosol. Metabolism (Formation/Degradation) of AspLysGlu, no gene assigned.
- 2 H2O + Aspartyl-Lysyl-Histidine <=> aspartate + histidine + lysine in the cytosol. Metabolism (Formation/Degradation) of AspLysHis, no gene assigned.
- 2 H2O + Aspartyl-Methionyl-Aspartate <=> 2 aspartate + methionine in the cytosol. Metabolism (Formation/Degradation) of AspMetAsp, no gene assigned.
- 2 H2O + Aspartyl-Prolyl-Lysine <=> aspartate + lysine + proline in the cytosol. Metabolism (Formation/Degradation) of AspProLys, no gene assigned.
- 2 H2O + Cystyl-Aspartyl-Phenylalanine <=> aspartate + cysteine + phenylalanine in the cytosol. Metabolism (Formation/Degradation) of CysAspPhe, no gene assigned.
- H2O + Histidyl-Aspartate <=> aspartate + histidine in the cytosol. Metabolism (Formation/Degradation) of HisAsp, no gene assigned.
- H2O + Isolecyl-Aspartate <=> aspartate + isoleucine in the cytosol. Metabolism (Formation/Degradation) of IleAsp, no gene assigned.
- 2 H2O + Leucyl-Aspartyl-Lysine <=> aspartate + leucine + lysine in the cytosol. Metabolism (Formation/Degradation) of LeuAspLys, no gene assigned.
- H2O + Phenylalanyl-Aspartate <=> aspartate + phenylalanine in the cytosol. Metabolism (Formation/Degradation) of PheAsp, no gene assigned.
- 2 H2O + Phenylalanyl-Leucyl-Aspartate <=> aspartate + leucine + phenylalanine in the cytosol. Metabolism (Formation/Degradation) of PheLeuAsp, no gene assigned.
- 2 H2O + Tryptophanyl-Aspartyl-Aspartate <=> 2 aspartate + tryptophan in the cytosol. Metabolism (Formation/Degradation) of TrpAspAsp, no gene assigned.
- 2 H2O + Tryptophanyl-Valyl-Aspartate <=> aspartate + tryptophan + valine in the cytosol. Metabolism (Formation/Degradation) of TrpValAsp, no gene assigned.
- 2 H2O + Tryptophanyl-Glycyl-Aspartate <=> aspartate + glycine + tryptophan in the cytosol. Metabolism (Formation/Degradation) of TrpGlyAsp, no gene assigned.
- 2 H2O + Glycyl-Histidyl-Lysine <=> glycine + histidine + lysine in the cytosol. Metabolism (Formation/Degradation) of GlyHisLys, no gene assigned.
- 2 H2O + Glycyl-Lysyl-Cysteine <=> cysteine + glycine + lysine in the cytosol. Metabolism (Formation/Degradation) of GlyLysCys, no gene assigned.
- H2O + Cystyl-Cysteine <=> 2 cysteine in the cytosol. Metabolism (Formation/Degradation) of CysCys, no gene assigned.
- 2 H2O + Cystyl-Glutaminyl-Methionine <=> cysteine + glutamine + methionine in the cytosol. Metabolism (Formation/Degradation) of CysGlnMet, no gene assigned.
- 2 H2O + Cystyl-Glutamyl-Histidine <=> cysteine + glutamate + histidine in the cytosol. Metabolism (Formation/Degradation) of CysGluHis, no gene assigned.
- 2 H2O + Cystyl-Glutamyl-Tryptophan <=> cysteine + glutamate + tryptophan in the cytosol. Metabolism (Formation/Degradation) of CysGluTrp, no gene assigned.
- 2 H2O + Cystyl-Leucyl-Threonine <=> cysteine + leucine + threonine in the cytosol. Metabolism (Formation/Degradation) of CysLeuThr, no gene assigned.
- 2 H2O + Histidyl-Cystyl-Cysteine <=> 2 cysteine + histidine in the cytosol. Metabolism (Formation/Degradation) of HisCysCys, no gene assigned.
- 2 H2O + Lysyl-Cysteinyl-Histidine <=> cysteine + histidine + lysine in the cytosol. Metabolism (Formation/Degradation) of LysCysHis, no gene assigned.
- H2O + Prolyl-Cysteine <=> cysteine + proline in the cytosol. Metabolism (Formation/Degradation) of ProCys, no gene assigned.
- 2 H2O + Tyrosyl-Cysteinyl-Glycine <=> cysteine + glycine + tyrosine in the cytosol. Metabolism (Formation/Degradation) of TyrCysGly, no gene assigned.
- 2 H2O + Tyrosyl-Cysteinyl-Threonine <=> cysteine + threonine + tyrosine in the cytosol. Metabolism (Formation/Degradation) of TyrCysThr, no gene assigned.
- H2O + Glutamyl-Threonine <=> glutamate + threonine in the cytosol. Metabolism (Formation/Degradation) of GluThr, no gene assigned.
- 2 H2O + Glutaminyl-Prolyl-Glutamate <=> glutamate + glutamine + proline in the cytosol. Metabolism (Formation/Degradation) of GlnProGlu, no gene assigned.
- 2 H2O + Glutaminyl-Tryptophanyl-Glutamate <=> glutamate + glutamine + tryptophan in the cytosol. Metabolism (Formation/Degradation) of GlnTrpGlu, no gene assigned.
- H2O + Glutamyl-Glutamate <=> 2 glutamate in the cytosol. Metabolism (Formation/Degradation) of GluGlu, no gene assigned.
- 2 H2O + Glutamyl-Isoleucyl-Lysine <=> glutamate + isoleucine + lysine in the cytosol. Metabolism (Formation/Degradation) of GluIleLys, no gene assigned.
- H2O + Glutamyl-Leucine <=> glutamate + leucine in the cytosol. Metabolism (Formation/Degradation) of GluLeu, no gene assigned.
- H2O + Glutamyl-Methionine <=> glutamate + methionine in the cytosol. Metabolism (Formation/Degradation) of GluMet, no gene assigned.
- 2 H2O + Glutamyl-Methioninyl-Histidine <=> glutamate + histidine + methionine in the cytosol. Metabolism (Formation/Degradation) of GluMetHis, no gene assigned.
- 2 H2O + Glutamyl-Threonyl-Lysine <=> glutamate + lysine + threonine in the cytosol. Metabolism (Formation/Degradation) of GluThrLys, no gene assigned.
- H2O + Histidyl-Glutamate <=> glutamate + histidine in the cytosol. Metabolism (Formation/Degradation) of HisGlu, no gene assigned.
- 2 H2O + Histidyl-Glutamyl-Glutamine <=> glutamate + glutamine + histidine in the cytosol. Metabolism (Formation/Degradation) of HisGluGln, no gene assigned.
- 2 H2O + Histidyl-Lysyl-Glutamate <=> glutamate + histidine + lysine in the cytosol. Metabolism (Formation/Degradation) of HisLysGlu, no gene assigned.
- 2 H2O + Isolecyl-Glutaminyl-Glutamate <=> glutamate + glutamine + isoleucine in the cytosol. Metabolism (Formation/Degradation) of IleGlnGlu, no gene assigned.
- 2 H2O + Lysyl-Glutamyl-Glutamate <=> 2 glutamate + lysine in the cytosol. Metabolism (Formation/Degradation) of LysGluGlu, no gene assigned.
- 2 H2O + Prolyl-Glutamatsyl-Lysine <=> glutamate + lysine + proline in the cytosol. Metabolism (Formation/Degradation) of ProGluLys, no gene assigned.
- 2 H2O + Seryl-Glycyl-Glutamate <=> glutamate + glycine + serine in the cytosol. Metabolism (Formation/Degradation) of SerGlyGlu, no gene assigned.
- 2 H2O + Threonyl-Glutaminyl-Glutamate <=> glutamate + glutamine + threonine in the cytosol. Metabolism (Formation/Degradation) of ThrGlnGlu, no gene assigned.
- 2 H2O + Tryptophanyl-Glutamyl-Glycine <=> glutamate + glycine + tryptophan in the cytosol. Metabolism (Formation/Degradation) of TrpGluGly, no gene assigned.
- 2 H2O + Tryptophanyl-Glutamyl-Leucine <=> glutamate + leucine + tryptophan in the cytosol. Metabolism (Formation/Degradation) of TrpGluLeu, no gene assigned.
- 2 H2O + Tryptophanyl-Glutamyl-Proline <=> glutamate + proline + tryptophan in the cytosol. Metabolism (Formation/Degradation) of TrpGluPro, no gene assigned.
- 2 H2O + Tryptophanyl-Glutamyl-Tyrosine <=> glutamate + tryptophan + tyrosine in the cytosol. Metabolism (Formation/Degradation) of TrpGlutyr, no gene assigned.
- 2 H2O + Tryptophanyl-Threonyl-Glutamate <=> glutamate + threonine + tryptophan in the cytosol. Metabolism (Formation/Degradation) of TrpThrGlu, no gene assigned.
- H2O + Tyrosyl-Glutamate <=> glutamate + tyrosine in the cytosol. Metabolism (Formation/Degradation) of TyrGlu, no gene assigned.
- 2 H2O + Glutaminyl-Tyrosyl-Leucine <=> glutamine + leucine + tyrosine in the cytosol. Metabolism (Formation/Degradation) of GlntyrLeu, no gene assigned.
- 2 H2O + Glutaminyl-Histidyl-Histidine <=> glutamine + 2 histidine in the cytosol. Metabolism (Formation/Degradation) of GlnHisHis, no gene assigned.
- 2 H2O + Glutaminyl-Histidyl-Lysine <=> glutamine + histidine + lysine in the cytosol. Metabolism (Formation/Degradation) of GlnHisLys, no gene assigned.
- 2 H2O + Glutaminyl-Lysyl-Lysine <=> glutamine + 2 lysine in the cytosol. Metabolism (Formation/Degradation) of GlnLysLys, no gene assigned.
- 2 H2O + Glutaminyl-Lysyl-Tryptophan <=> glutamine + lysine + tryptophan in the cytosol. Metabolism (Formation/Degradation) of GlnLysTrp, no gene assigned.
- 2 H2O + Histidyl-Methionyl-Glutamine <=> glutamine + histidine + methionine in the cytosol. Metabolism (Formation/Degradation) of HisMetGln, no gene assigned.
- 2 H2O + Lysyl-Glutaminyl-Phenylalanine <=> glutamine + lysine + phenylalanine in the cytosol. Metabolism (Formation/Degradation) of LysGlnPhe, no gene assigned.
- 2 H2O + Methionyl-Glutaminyl-Tyrosine <=> glutamine + methionine + tyrosine in the cytosol. Metabolism (Formation/Degradation) of MetGlntyr, no gene assigned.
- 2 H2O + Phenylalanyl-Glutaminyl-Phenylalanine <=> glutamine + 2 phenylalanine in the cytosol. Metabolism (Formation/Degradation) of PheGlnPhe, no gene assigned.
- 2 H2O + Phenylalanyl-Tyrosinyl-Glutamine <=> glutamine + phenylalanine + tyrosine in the cytosol. Metabolism (Formation/Degradation) of PhetyrGln, no gene assigned.
- 2 H2O + Prolyl-Glutaminyl-Proline <=> glutamine + 2 proline in the cytosol. Metabolism (Formation/Degradation) of ProGlnPro, no gene assigned.
- 2 H2O + Prolyl-Valyl-Glutamine <=> glutamine + proline + valine in the cytosol. Metabolism (Formation/Degradation) of ProValGln, no gene assigned.
- 2 H2O + Threonyl-Glutaminyl-Tyrosine <=> glutamine + threonine + tyrosine in the cytosol. Metabolism (Formation/Degradation) of ThrGlntyr, no gene assigned.
- 2 H2O + Tryptophanyl-Glutaminyl-Glutamine <=> 2 glutamine + tryptophan in the cytosol. Metabolism (Formation/Degradation) of TrpGlnGln, no gene assigned.
- 2 H2O + Tryptophanyl-Tyrosyl-Glutamine <=> glutamine + tryptophan + tyrosine in the cytosol. Metabolism (Formation/Degradation) of TrptyrGln, no gene assigned.
- 2 H2O + Histidyl-Tryptophanyl-Histidine <=> 2 histidine + tryptophan in the cytosol. Metabolism (Formation/Degradation) of HisTrpHis, no gene assigned.
- 2 H2O + Glycyl-Valyl-Histidine <=> glycine + histidine + valine in the cytosol. Metabolism (Formation/Degradation) of GlyValHis, no gene assigned.
- 2 H2O + Glycyl-Lysyl-Phenylalanine <=> glycine + lysine + phenylalanine in the cytosol. Metabolism (Formation/Degradation) of GlyLysPhe, no gene assigned.
- 2 H2O + Glycyl-Tyrosyl-Lysine <=> glycine + lysine + tyrosine in the cytosol. Metabolism (Formation/Degradation) of GlytyrLys, no gene assigned.
- 2 H2O + Histidyl-Lysyl-Lysine <=> glycine + histidine + lysine in the cytosol. Metabolism (Formation/Degradation) of HisGlyLys, no gene assigned.
- 2 H2O + Tryptophanyl-Glycyl-Valine <=> glycine + tryptophan + valine in the cytosol. Metabolism (Formation/Degradation) of TrpGlyVal, no gene assigned.
- 2 H2O + Isolecyl-Tryptophanyl-Tyrosine <=> isoleucine + tryptophan + tyrosine in the cytosol. Metabolism (Formation/Degradation) of IleTrptyr, no gene assigned.
- 2 H2O + Histidyl-Lysyl-Isoleucine <=> histidine + isoleucine + lysine in the cytosol. Metabolism (Formation/Degradation) of HisLysIle, no gene assigned.
- 2 H2O + Histidyl-Histidyl-Lysine <=> 2 histidine + lysine in the cytosol. Metabolism (Formation/Degradation) of HisHisLys, no gene assigned.
- 2 H2O + Histidyl-Lysyl-Threonine <=> histidine + lysine + threonine in the cytosol. Metabolism (Formation/Degradation) of HisLysThr, no gene assigned.
- 2 H2O + Histidyl-Lysyl-Valine <=> histidine + lysine + valine in the cytosol. Metabolism (Formation/Degradation) of HisLysVal, no gene assigned.
- H2O + Histidyl-Methionine <=> histidine + methionine in the cytosol. Metabolism (Formation/Degradation) of HisMet, no gene assigned.
- 2 H2O + Histidyl-Prolyl-Lysine <=> histidine + lysine + proline in the cytosol. Metabolism (Formation/Degradation) of HisProLys, no gene assigned.
- 2 H2O + Methionyl-Histidyl-Lysine <=> histidine + lysine + methionine in the cytosol. Metabolism (Formation/Degradation) of MetHisLys, no gene assigned.
- 2 H2O + Phenylalanyl-Leucyl-Histidine <=> histidine + leucine + phenylalanine in the cytosol. Metabolism (Formation/Degradation) of PheLeuHis, no gene assigned.
- H2O + Prolyl-Histidine <=> histidine + proline in the cytosol. Metabolism (Formation/Degradation) of ProHis, no gene assigned.
- 2 H2O + Prolyl-Histidyl-Tyrosine <=> H+ + histidine + proline + tyrosine in the cytosol. Metabolism (Formation/Degradation) of ProHistyr, no gene assigned.
- 2 H2O + Seryl-Lysyl-Histidine <=> histidine + lysine + serine in the cytosol. Metabolism (Formation/Degradation) of SerLysHis, no gene assigned.
- 2 H2O + Seryl-Tryptophanyl-Histidine <=> histidine + serine + tryptophan in the cytosol. Metabolism (Formation/Degradation) of SerTrpHis, no gene assigned.
- 2 H2O + Threonyl-Histidinyl-Histidine <=> 2 histidine + threonine in the cytosol. Metabolism (Formation/Degradation) of ThrHisHis, no gene assigned.
- 2 H2O + Tryptophanyl-Histidyl-Methionine <=> histidine + methionine + tryptophan in the cytosol. Metabolism (Formation/Degradation) of TrpHisMet, no gene assigned.
- 2 H2O + Methionyl-Methionyl-Isoleucine <=> isoleucine + 2 methionine in the cytosol. Metabolism (Formation/Degradation) of MetMetIle, no gene assigned.
- 2 H2O + Isolecyl-Prolyl-Lysine <=> isoleucine + lysine + proline in the cytosol. Metabolism (Formation/Degradation) of IleProLys, no gene assigned.
- 2 H2O + Lysyl-Phenylalanyl-Isoleucine <=> isoleucine + lysine + phenylalanine in the cytosol. Metabolism (Formation/Degradation) of LysPheIle, no gene assigned.
- 2 H2O + Lysyl-Tyrosyl-Isoleucine <=> isoleucine + lysine + tyrosine in the cytosol. Metabolism (Formation/Degradation) of LystyrIle, no gene assigned.
- 2 H2O + Tryptophanyl-Isoleucyl-Lysine <=> isoleucine + lysine + tryptophan in the cytosol. Metabolism (Formation/Degradation) of TrpIleLys, no gene assigned.
- 2 H2O + Tryptophanyl-Isoleucyl-Tryptophan <=> isoleucine + 2 tryptophan in the cytosol. Metabolism (Formation/Degradation) of TrpIleTrp, no gene assigned.
- 2 H2O + Tryptophanyl-Threonyl-Isoleucine <=> isoleucine + threonine + tryptophan in the cytosol. Metabolism (Formation/Degradation) of TrpThrIle, no gene assigned.
- 2 H2O + Phenylalanyl-Phenylalaninyl-Threonine <=> 2 phenylalanine + threonine in the cytosol. Metabolism (Formation/Degradation) of PhePheThr, no gene assigned.
- 2 H2O + Lysyl-Valyl-Phenylalanine <=> lysine + phenylalanine + valine in the cytosol. Metabolism (Formation/Degradation) of LysValPhe, no gene assigned.
- 2 H2O + Lysyl-Lysyl-Lysine <=> 3 lysine in the cytosol. Metabolism (Formation/Degradation) of LysLysLys, no gene assigned.
- 2 H2O + Lysyl-Valyl-Tryptophan <=> lysine + tryptophan + valine in the cytosol. Metabolism (Formation/Degradation) of LysValTrp, no gene assigned.
- 2 H2O + Phenylalanyl-Lysyl-Proline <=> lysine + phenylalanine + proline in the cytosol. Metabolism (Formation/Degradation) of PheLysPro, no gene assigned.
- 2 H2O + Phenylalanyl-Threonyl-Lysine <=> lysine + phenylalanine + threonine in the cytosol. Metabolism (Formation/Degradation) of PheThrLys, no gene assigned.
- 2 H2O + Phenylalanyl-Tyrosinyl-Lysine <=> lysine + phenylalanine + tyrosine in the cytosol. Metabolism (Formation/Degradation) of PhetyrLys, no gene assigned.
- 2 H2O + Prolyl-Lysyl-Proline <=> lysine + 2 proline in the cytosol. Metabolism (Formation/Degradation) of ProLysPro, no gene assigned.
- 2 H2O + Prolyl-Tryptophanyl-Lysine <=> lysine + proline + tryptophan in the cytosol. Metabolism (Formation/Degradation) of ProTrpLys, no gene assigned.
- 2 H2O + Seryl-Phenylalanyl-Lysine <=> lysine + phenylalanine + serine in the cytosol. Metabolism (Formation/Degradation) of SerPheLys, no gene assigned.
- H2O + Tryptophanyl-Lysine <=> lysine + tryptophan in the cytosol. Metabolism (Formation/Degradation) of TrpLys, no gene assigned.
- 2 H2O + Valyl-Lysyl-Tyrosine <=> lysine + tyrosine + valine in the cytosol. Metabolism (Formation/Degradation) of ValLystyr, no gene assigned.
- 2 H2O + Leucyl-Tyrosyl-Tyrosine <=> leucine + 2 tyrosine in the cytosol. Metabolism (Formation/Degradation) of Leutyrtyr, no gene assigned.
- 2 H2O + Leucyl-Leucyl-Tryptophan <=> 2 leucine + tryptophan in the cytosol. Metabolism (Formation/Degradation) of LeuLeuTrp, no gene assigned.
- H2O + Leucyl-Proline <=> leucine + proline in the cytosol. Metabolism (Formation/Degradation) of LeuPro, no gene assigned.
- 2 H2O + Leucyl-Seryl-Tryptophan <=> leucine + serine + tryptophan in the cytosol. Metabolism (Formation/Degradation) of LeuSerTrp, no gene assigned.
- H2O + Leucyl-Tryptophan <=> leucine + tryptophan in the cytosol. Metabolism (Formation/Degradation) of LeuTrp, no gene assigned.
- H2O + Leucyl-Valine <=> leucine + valine in the cytosol. Metabolism (Formation/Degradation) of LeuVal, no gene assigned.
- H2O + Phenylalanyl-Leucine <=> leucine + phenylalanine in the cytosol. Metabolism (Formation/Degradation) of PheLeu, no gene assigned.
- 2 H2O + Phenylalanyl-Tryptophanyl-Leucine <=> leucine + phenylalanine + tryptophan in the cytosol. Metabolism (Formation/Degradation) of PheTrpLeu, no gene assigned.
- 2 H2O + Tryptophanyl-Leucyl-Valine <=> leucine + tryptophan + valine in the cytosol. Metabolism (Formation/Degradation) of TrpLeuVal, no gene assigned.
- 2 H2O + Tryptophanyl-Prolyl-Leucine <=> leucine + proline + tryptophan in the cytosol. Metabolism (Formation/Degradation) of TrpProLeu, no gene assigned.
- 2 H2O + Valyl-Leucyl-Phenylalanine <=> leucine + phenylalanine + valine in the cytosol. Metabolism (Formation/Degradation) of ValLeuPhe, no gene assigned.
- 2 H2O + Methionyl-Tryptophanyl-Phenylalanine <=> methionine + phenylalanine + tryptophan in the cytosol. Metabolism (Formation/Degradation) of MetTrpPhe, no gene assigned.
- 2 H2O + Threonyl-Tyrosyl-Methionine <=> methionine + threonine + tyrosine in the cytosol. Metabolism (Formation/Degradation) of ThrtyrMet, no gene assigned.
- 2 H2O + Tryptophanyl-Methionyl-Valine <=> methionine + tryptophan + valine in the cytosol. Metabolism (Formation/Degradation) of TrpMetVal, no gene assigned.
- 2 H2O + Tyrosyl-Valyl-Methionine <=> methionine + tyrosine + valine in the cytosol. Metabolism (Formation/Degradation) of TyrValMet, no gene assigned.
- H2O + Phenylalanyl-Tyrosine <=> phenylalanine + tyrosine in the cytosol. Metabolism (Formation/Degradation) of Phetyr, no gene assigned.
- H2O + Phenylalanyl-Phenylalanine <=> 2 phenylalanine in the cytosol. Metabolism (Formation/Degradation) of PhePhe, no gene assigned.
- 2 H2O + Phenylalanyl-Seryl-Tryptophan <=> phenylalanine + serine + tryptophan in the cytosol. Metabolism (Formation/Degradation) of PheSerTrp, no gene assigned.
- H2O + Prolyl-Phenylalanine <=> phenylalanine + proline in the cytosol. Metabolism (Formation/Degradation) of ProPhe, no gene assigned.
- H2O + Tryptophanyl-Phenylalanine <=> phenylalanine + tryptophan in the cytosol. Metabolism (Formation/Degradation) of TrpPhe, no gene assigned.
- 2 H2O + Tyrosyl-Phenylalanyl-Tyrosine <=> phenylalanine + 2 tyrosine in the cytosol. Metabolism (Formation/Degradation) of TyrPhetyr, no gene assigned.
- 2 H2O + Tyrosyl-Tryptophanyl-Phenylalanine <=> phenylalanine + tryptophan + tyrosine in the cytosol. Metabolism (Formation/Degradation) of TyrTrpPhe, no gene assigned.
- 2 H2O + Valyl-Tryptophanyl-Phenylalanine <=> phenylalanine + tryptophan + valine in the cytosol. Metabolism (Formation/Degradation) of ValTrpPhe, no gene assigned.
- 2 H2O + Prolyl-Tryptophanyl-Threonine <=> proline + threonine + tryptophan in the cytosol. Metabolism (Formation/Degradation) of ProTrpThr, no gene assigned.
- 2 H2O + Prolyl-Prolyl-Proline <=> 3 proline in the cytosol. Metabolism (Formation/Degradation) of ProProPro, no gene assigned.
- 2 H2O + Tryptophanyl-Prolyl-Valine <=> proline + tryptophan + valine in the cytosol. Metabolism (Formation/Degradation) of TrpProVal, no gene assigned.
- 2 H2O + Valyl-Prolyl-Tryptophan <=> proline + tryptophan + valine in the cytosol. Metabolism (Formation/Degradation) of ValProTrp, no gene assigned.
- tryptophan + Glycylleucine <=> H2O + Tryptophanyl-Glycyl-Leucine in the cytosol. Metabolism (Formation/Degradation) of TrpGlyLeu, no gene assigned.
- tryptophan + Glycyl-Phenylalanine <=> H2O + Tryptophanyl-Glycyl-Phenylalanine in the cytosol. Metabolism (Formation/Degradation) of TrpGlyPhe, no gene assigned.
- tryptophan + L-Prolinylglycine <=> H+ + H2O + Tryptophanyl-Prolyl-Glycine in the cytosol. Metabolism (Formation/Degradation) of TrpProGly, no gene assigned.
- 2 H2O + Tryptophanyl-Seryl-Tyrosine <=> serine + tryptophan + tyrosine in the cytosol. Metabolism (Formation/Degradation) of TrpSertyr, no gene assigned.
- 2 H2O + Tryptophanyl-Threonyl-Tyrosine <=> threonine + tryptophan + tyrosine in the cytosol. Metabolism (Formation/Degradation) of TrpThrtyr, no gene assigned.
- H2O + Tyrosyl-Threonine <=> threonine + tyrosine in the cytosol. Metabolism (Formation/Degradation) of TyrThr, no gene assigned.
- 2 H2O + Tryptophanyl-Tyrosyl-Tyrosine <=> tryptophan + 2 tyrosine in the cytosol. Metabolism (Formation/Degradation) of Trptyrtyr, no gene assigned.
- 2 H2O + Valyl-Tryptophanyl-Valine <=> tryptophan + 2 valine in the cytosol. Metabolism (Formation/Degradation) of ValTrpVal, no gene assigned.
- H2O + Valyl-Valine <=> 2 valine in the cytosol. Metabolism (Formation/Degradation) of ValVal, no gene assigned.
- H2O + Tyrosyl-Tyrosine <=> 2 tyrosine in the cytosol. Metabolism (Formation/Degradation) of Tyrtyr, no gene assigned.

Subsystem: Peptide metabolism